Organism: Physcomitrella patens
Source: MossCyc enzyme list, placed on PMN pathways by enzyme name (computationally predicted pathway/genome database)

Steps:
1. glycerone phosphate + NAD(P)H + H+ => sn-glycerol 3-phosphate + NAD(P)+ (EC 1.1.1.94)
   no enzyme is linked to this step in the database
2. an acyl-[acyl-carrier protein] + sn-glycerol 3-phosphate => a 2-lysophosphatidate + a soluble [acyl-carrier protein] (EC 2.3.1.15)
   enzyme: acyl-acp:sn-glycerol-3-phosphate 1-O-acyltransferase, encoded by Pp3c20_9340, Pp3c6_29290, Pp3c11_26030, Pp3c6_29200, Pp3c5_1510, Pp3c2_18040, Pp3c14_5980, Pp3c8_21680, Pp3c7_7840, Pp3c7_2970
3. a 2-lysophosphatidate + an acyl-[acyl-carrier protein] => a phosphatidate + a soluble [acyl-carrier protein] (EC 2.3.1.51)
   no enzyme is linked to this step in the database
4. CTP + a phosphatidate + H+ => a CDP-diacylglycerol + diphosphate (EC 2.7.7.41)
   enzyme: CTP:phosphatidate cytidyltransferase, encoded by Pp3c5_19250, Pp3c16_10390, Pp3c7_4190, Pp3c6_11200
5. a CDP-diacylglycerol + sn-glycerol 3-phosphate => CMP + a phosphatidylglycerophosphate + H+ (EC 2.7.8.5)
   enzyme: phosphatidylglycerophosphate synthase, encoded by Pp3c11_9380, Pp3c11_9420, Pp3c14_1880, Pp3c7_18290
6. a phosphatidylglycerophosphate + H2O => a phosphatidylglycerol + phosphate (EC 3.1.3.27)
   enzyme: phosphatidylglycerophosphatase, encoded by Pp3c4_17380

Genes (19): Pp3c20_9340, Pp3c6_29290, Pp3c11_26030, Pp3c6_29200, Pp3c5_1510, Pp3c2_18040, Pp3c14_5980, Pp3c8_21680, Pp3c7_7840, Pp3c7_2970, Pp3c5_19250, Pp3c16_10390, Pp3c7_4190, Pp3c6_11200, Pp3c11_9380, Pp3c11_9420, Pp3c14_1880, Pp3c7_18290, Pp3c4_17380

Pathway name: phosphatidylglycerol biosynthesis I (plastidic)

Identifier: PWY4FS-7
Pathway class: Phosphatidylglycerol Biosynthesis
Sub-pathways: CDP-diacylglycerol biosynthesis II
Evidence in the reference record: computational

Summary (from the reference record of this pathway):
This pathway occurs in the plastid. Plastid envelop and thylakoid membranes are predominated by glycolipids. Phosphatidylglycerol is the the only phospholipid found in chloroplast thylakoids, and is critical for the structural and functional integrity of the thylakoid membranes. In this pathway, phosphatidylglycerol is assembled de novo from the newly synthesized fatty acids (acyl-ACPs) within the plastid. It is also referred as the prokaryotic pathway. In Arabidopsis, this pathway accounts for about 85% of phosphatidylglycerol in the plastid.
